A KEGG organism pathway
Organism: Alkalicella caledoniensis (Prokaryotes > Bacteria > Clostridia > Alkalicella)
Genes are placed on KEGG's reference pathway by orthology. The organism may not use every step.

Reaction sequence 1:
(1) Acetyl-CoA <=> Acetyl phosphate. Acetyl-CoA + Orthophosphate <=> CoA + Acetyl phosphate (R00230, EC 2.3.1.8). Catalysed by putative phosphotransacetylase: HYG86_04045, HYG86_17885.
(2) Acetyl phosphate <=> Acetate. ATP + Acetate <=> ADP + Acetyl phosphate (R00315, EC 2.7.2.1). Catalysed by acetate kinase: HYG86_17125.

Reaction sequence 2 (genes listed for only part of it):
(1) Phosphoenolpyruvate => Oxaloacetate. Orthophosphate + Oxaloacetate <=> H2O + Phosphoenolpyruvate + CO2 (R00345, EC 4.1.1.31). Catalysed by phosphoenolpyruvate carboxylase: HYG86_16430.
(2) Oxaloacetate <=> (S)-Malate. Reaction R00343. No gene is listed for this step.
(3) (S)-Malate <=> Pyruvate + CO2. Reaction R00216. No gene is listed for this step.
(4) Pyruvate <=> Phosphoenolpyruvate. ATP + Pyruvate + Orthophosphate <=> AMP + Phosphoenolpyruvate + Diphosphate (R00206, EC 2.7.9.1). Catalysed by pyruvate, orthophosphate dikinase: HYG86_16330.

Further reactions:
- Pyruvate <=> Acetyl-CoA. 2 Reduced ferredoxin + Acetyl-CoA + CO2 + 2 H+ <=> 2 Oxidized ferredoxin + Pyruvate + CoA (R01196, EC 1.2.7.11). Catalysed by 2-oxoglutarate/2-oxoacid ferredoxin oxidoreductase subunit alpha: HYG86_03575, HYG86_09420, HYG86_12805, HYG86_16080; 2-oxoglutarate/2-oxoacid ferredoxin oxidoreductase subunit beta: HYG86_03570, HYG86_09415, HYG86_12810, HYG86_16085.
- Enzyme N6-(dihydrolipoyl)lysine <=> Enzyme N6-(lipoyl)lysine. Enzyme N6-(dihydrolipoyl)lysine + NAD+ <=> Enzyme N6-(lipoyl)lysine + NADH + H+ (R07618, EC 1.8.1.4). Catalysed by dihydrolipoyl dehydrogenase: lpdA (HYG86_15855).
- Phosphoenolpyruvate => Pyruvate. ATP + Pyruvate <=> ADP + Phosphoenolpyruvate (R00200, EC 2.7.1.40). Catalysed by pyruvate kinase: pyk (HYG86_13150).
- Acetyl phosphate => Acetate. Acetyl phosphate + H2O <=> Acetate + Orthophosphate (R00317, EC 3.6.1.7). Catalysed by acylphosphatase: HYG86_11380.
- Acetyl-CoA + Formate <=> Pyruvate. Acetyl-CoA + Formate <=> CoA + Pyruvate (R00212, EC 2.3.1.54). Catalysed by formate C-acetyltransferase: pflB (HYG86_15230).
- Acetyl-CoA => Acetoacetyl-CoA. 2 Acetyl-CoA <=> CoA + Acetoacetyl-CoA (R00238, EC 2.3.1.9). Catalysed by acetyl-CoA C-acetyltransferase: HYG86_03475, HYG86_13895.
- (S)-Malate <=> Pyruvate. (S)-Malate + NAD+ <=> Pyruvate + CO2 + NADH + H+ (R00214, EC 1.1.1.38). Catalysed by malate dehydrogenase (oxaloacetate-decarboxylating): HYG86_13125.
- Acetyl-CoA => Malonyl-CoA. ATP + Acetyl-CoA + HCO3- <=> ADP + Orthophosphate + Malonyl-CoA (R00742, EC 6.4.1.2). Catalysed by acetyl-CoA carboxylase, biotin carboxylase subunit: accC (HYG86_13220); acetyl-CoA carboxylase carboxyl transferase subunit alpha: HYG86_13230; acetyl-CoA carboxylase carboxyl transferase subunit beta: HYG86_13225; acetyl-CoA carboxylase biotin carboxyl carrier protein: accB (HYG86_13215).
- (R)-Lactate => Pyruvate. (R)-Lactate + 2 NAD+ + 2 Reduced ferredoxin <=> Pyruvate + 2 NADH + 2 Oxidized ferredoxin (R13049, EC 1.1.1.436). Catalysed by lactate dehydrogenase (NAD+,ferredoxin) subunit LctD: HYG86_03160; lactate dehydrogenase (NAD+,ferredoxin) subunit LctC: HYG86_03165; lactate dehydrogenase (NAD+,ferredoxin) subunit LctB: HYG86_03170.
- Phosphoenolpyruvate => Pyruvate. Nucleoside triphosphate + Pyruvate <=> NDP + Phosphoenolpyruvate (R02320, EC 2.7.1.40). Catalysed by pyruvate kinase: pyk.
- Oxaloacetate => Pyruvate. Oxaloacetate + 2 Sodium cation <=> Pyruvate + CO2 + 2 Sodium cation (R12212, EC 7.2.4.2). Catalysed by carboxybiotin decarboxylase: HYG86_03525.
- (S)-Malate <=> Fumarate. (S)-Malate <=> Fumarate + H2O (R01082, EC 4.2.1.2). Catalysed by fumarate hydratase subunit alpha: HYG86_02355; fumarate hydratase subunit beta: HYG86_02350; fumarate hydratase, class II: fumC (HYG86_10240).
- (S)-Lactate <=> (R)-Lactate (R01450, EC 5.1.2.1). Catalysed by lactate racemase: larA (HYG86_12500), larA (HYG86_03175).
- (S)-Lactate => Pyruvate. (S)-Lactate + 2 NAD+ + 2 Reduced ferredoxin <=> Pyruvate + 2 NADH + 2 Oxidized ferredoxin (R13050, EC 1.1.1.436). Catalysed by lactate dehydrogenase (NAD+,ferredoxin) subunit LctD: HYG86_03160; lactate dehydrogenase (NAD+,ferredoxin) subunit LctC: HYG86_03165; lactate dehydrogenase (NAD+,ferredoxin) subunit LctB: HYG86_03170.
- Ethanol <=> Acetaldehyde. Ethanol + NAD+ <=> Acetaldehyde + NADH + H+ (R00754, EC 1.1.1.1). Catalysed by S-(hydroxymethyl)glutathione dehydrogenase / alcohol dehydrogenase: HYG86_03720; alcohol dehydrogenase: HYG86_11145.
- (R)-S-Lactoylglutathione => (R)-Lactate. (R)-S-Lactoylglutathione + H2O <=> Glutathione + (R)-Lactate (R01736, EC 3.1.2.6). Catalysed by hydroxyacylglutathione hydrolase: HYG86_13745.
- Methylglyoxal <=> (S)-Lactaldehyde. (S)-Lactaldehyde + NADP+ <=> Methylglyoxal + NADPH + H+ (R02260, EC 1.1.1.283). Catalysed by methylglyoxal/glyoxal reductase: HYG86_15145.
- (R)-S-Lactoylglutathione <=> Methylglyoxal. (R)-S-Lactoylglutathione <=> Glutathione + Methylglyoxal (R02530, EC 4.4.1.5). Catalysed by lactoylglutathione lyase: HYG86_11945.

This pathway is Pyruvate metabolism - Alkalicella caledoniensis.
KEGG pathway acae00620
Class: Metabolism > Carbohydrate metabolism

Modules complete in this genome:
- Phosphate acetyltransferase-acetate kinase pathway, acetyl-CoA => acetate (M00579)
